Pathway: Nicotinate and nicotinamide metabolism - Pseudomonas zeae
KEGG pathway pze00760
Organism: Pseudomonas zeae (Prokaryotes > Bacteria > other Gammaproteobacteria > Pseudomonas)
Genes are placed on KEGG's reference pathway by orthology. The organism may not use every step.
Class: Metabolism > Metabolism of cofactors and vitamins

NAD biosynthesis, aspartate => quinolinate => NAD (module M00115, complete in this genome):
(1) L-Aspartate => Iminoaspartate. L-Aspartate + Oxygen <=> Iminoaspartate + Hydrogen peroxide (R00481, EC 1.4.3.16). Catalysed by L-aspartate oxidase: nadB (HU754_008310).
(2) Iminoaspartate => Quinolinate. Quinolinate + 2 H2O + Orthophosphate <=> Iminoaspartate + Glycerone phosphate (R04292, EC 2.5.1.72). Catalysed by quinolinate synthase: nadA (HU754_023210).
(3) Quinolinate => Nicotinate D-ribonucleotide. Nicotinate D-ribonucleotide + Diphosphate + CO2 <=> Quinolinate + 5-Phospho-alpha-D-ribose 1-diphosphate (R03348, EC 2.4.2.19). Catalysed by nicotinate-nucleotide pyrophosphorylase (carboxylating): nadC (HU754_005380).
(4) Nicotinate D-ribonucleotide <=> Deamino-NAD+. ATP + Nicotinate D-ribonucleotide <=> Diphosphate + Deamino-NAD+ (R03005, EC 2.7.7.18). Catalysed by nicotinate-nucleotide adenylyltransferase: nadD (HU754_026565).
(5) Deamino-NAD+ => NAD+. ATP + Deamino-NAD+ + L-Glutamine + H2O <=> AMP + Diphosphate + NAD+ + L-Glutamate (R00257, EC 6.3.5.1). Catalysed by NAD+ synthase (glutamine-hydrolysing): HU754_003890.

Further reactions:
* Nicotinate => 6-Hydroxynicotinate. Nicotinate + H2O + 2 Ferricytochrome <=> 6-Hydroxynicotinate + 2 Ferrocytochrome + 2 H+ (R09473, EC 1.17.2.1). Catalysed by nicotinate dehydrogenase subunit A: HU754_014620; nicotinate dehydrogenase subunit B: HU754_014615.
* Succinate semialdehyde => Succinate. Succinate semialdehyde + NAD+ + H2O <=> Succinate + NADH + H+ (R00713, EC 1.2.1.16, 1.2.1.24). Catalysed by succinate-semialdehyde dehydrogenase / glutarate-semialdehyde dehydrogenase: gabD (HU754_001990), HU754_017885, HU754_026335; succinate-semialdehyde dehydrogenase: HU754_017790.
* Succinate semialdehyde => Succinate. Succinate semialdehyde + NADP+ + H2O <=> Succinate + NADPH + H+ (R00714, EC 1.2.1.16, 1.2.1.79). Catalysed by succinate-semialdehyde dehydrogenase / glutarate-semialdehyde dehydrogenase: gabD, HU754_017885, HU754_026335; succinate-semialdehyde dehydrogenase: HU754_017790.
* Nicotinate D-ribonucleotide <=> Nicotinate. Nicotinate D-ribonucleotide + Diphosphate + ADP + Orthophosphate <=> Nicotinate + 5-Phospho-alpha-D-ribose 1-diphosphate + ATP + H2O + H+ (R01724, EC 6.3.4.21). Catalysed by nicotinate phosphoribosyltransferase: pncB (HU754_004165).
* Nicotinate D-ribonucleotide => Nicotinate D-ribonucleoside. Nicotinate D-ribonucleotide + H2O <=> Nicotinate D-ribonucleoside + Orthophosphate (R03346, EC 3.1.3.5). Catalysed by 5'-nucleotidase: HU754_021265; 5'/3'-nucleotidase: surE (HU754_007170).
* Deamino-NAD+ => Nicotinate D-ribonucleotide. Deamino-NAD+ + H2O <=> AMP + Nicotinate D-ribonucleotide (R03004, EC 3.6.1.22, 3.6.1.9). Catalysed by NAD+ diphosphatase: nudC (HU754_015505); nucleoside triphosphate diphosphatase: mazG (HU754_022275).
* Nicotinamide => Nicotinate. Nicotinamide + H2O <=> Nicotinate + Ammonia (R01268, EC 3.5.1.19). Catalysed by nicotinamidase/pyrazinamidase: pncA (HU754_013635).
* NAD+ => Nicotinamide D-ribonucleotide. NAD+ + H2O <=> AMP + Nicotinamide D-ribonucleotide (R00103, EC 3.6.1.22, 3.6.1.9). Catalysed by NAD+ diphosphatase: nudC; nucleoside triphosphate diphosphatase: mazG.
* Nicotinamide D-ribonucleotide <=> NAD+. ATP + Nicotinamide D-ribonucleotide <=> Diphosphate + NAD+ (R00137, EC 2.7.7.18). Catalysed by nicotinate-nucleotide adenylyltransferase: nadD.
* NAD+ => NADP+. ATP + NAD+ <=> ADP + NADP+ (R00104, EC 2.7.1.23). Catalysed by NAD+ kinase: HU754_012715.
* NAD+ <=> NADP+. NADPH + NAD+ <=> NADP+ + NADH (R00112, EC 1.6.1.1). Catalysed by NAD(P) transhydrogenase: sthA (HU754_020550).
* NAD+ <=> NADP+. NADPH + NAD+ + H+ <=> NADP+ + NADH + H+ (R13176, EC 7.1.1.1). Catalysed by proton-translocating NAD(P)+ transhydrogenase subunit alpha: HU754_001605, HU754_001610; proton-translocating NAD(P)+ transhydrogenase subunit beta: HU754_001600.
* Nicotinamide D-ribonucleotide => Nicotinate D-ribonucleotide. Nicotinamide D-ribonucleotide + H2O <=> Nicotinate D-ribonucleotide + Ammonia (R02322, EC 3.5.1.42). Catalysed by nicotinamide-nucleotide amidase: HU754_007375.
* Nicotinamide D-ribonucleotide => Nicotinamide-beta-riboside. Nicotinamide D-ribonucleotide + H2O <=> Nicotinamide-beta-riboside + Orthophosphate (R02323, EC 3.1.3.5). Catalysed by 5'-nucleotidase: HU754_021265; 5'/3'-nucleotidase: surE.

Modules complete in this genome:
* NAD biosynthesis, aspartate => quinolinate => NAD (M00115)
